Cell Envelope Biosynthesis in Demequina globuliformis NBRC 106266
Subsystem of EMBL GEMs Demequina globuliformis NBRC 106266, a genome-scale metabolic model of Demequina globuliformis NBRC 106266. It holds 44 reactions and 31 genes.
The model file names no subsystems; reactions are grouped by the subsystem or pathway that their identifiers have in BiGG, VMH, KEGG or MetaCyc, so a group may be only a fragment of its pathway.

reaction | equation | compartment | EC | gene rule | PMID
D-alanine-D-alanine ligase (reversible) | 2 D-Alanine + ATP ⇌ ADP + D-Alanyl-D-alanine + H+ + Phosphate | cytosol | 6.3.2.4 | WP_062077234.1 or WP_062079133.1 | -
UDP-N-acetylmuramoyl-L-alanyl-D-glutamyl-meso-2,6-diaminopimeloyl-D-alanyl-D-alanine synthetase | D-Alanyl-D-alanine + ATP + UDP-N-acetylmuramoyl-L-alanyl-D-gamma-glutamyl-meso-2,6-diaminopimelate → ADP + H+ + Phosphate + UDP-N-acetylmuramoyl-L-alanyl-D-glutamyl-meso-2,6-diaminopimeloyl-D-alanyl-D-alanine | cytosol | 6.3.2.10 | WP_062076433.1 | -
Phospho-N-acetylmuramoyl-pentapeptide-transferase (meso-2,6-diaminopimelate) | Undecaprenyl phosphate + UDP-N-acetylmuramoyl-L-alanyl-D-glutamyl-meso-2,6-diaminopimeloyl-D-alanyl-D-alanine → Undecaprenyl-diphospho-N-acetylmuramoyl-L-alanyl-D-glutamyl-meso-2,6-diaminopimeloyl-D-alanyl-D-alanine + UMP | cytosol | 2.7.8.13 | WP_062076432.1 | -
UDP-N-acetylglucosamine-N-acetylmuramyl-(pentapeptide)pyrophosphoryl-undecaprenol N-acetylglucosamine transferase | UDP-N-acetyl-D-glucosamine + Undecaprenyl-diphospho-N-acetylmuramoyl-L-alanyl-D-glutamyl-meso-2,6-diaminopimeloyl-D-alanyl-D-alanine → H+ + Undecaprenyl-diphospho-N-acetylmuramoyl-(N-acetylglucosamine)-L-ala-D-glu-meso-2,6-diaminopimeloyl-D-ala-D-ala + UDP | cytosol | 2.4.1.227 | WP_083966798.1 | -
Fatty-acid-CoA ligase (decanoate transport via vectoral Co-A coupling) | ATP [cytosol] + CoA [cytosol] + Decanoate (n-C10:0) [periplasm] + H+ [periplasm] → AMP [cytosol] + Decanoyl-CoA (n-C10:0CoA) [cytosol] + H+ [cytosol] + Diphosphate [cytosol] | several | - | WP_083966895.1 | -
Fatty-acid-CoA thioesterase (decanoate) | Decanoyl-CoA (n-C10:0CoA) + H2O → CoA + Decanoate (n-C10:0) + H+ | cytosol | 3.1.2.2 | WP_062076625.1 | -
Acyl-[acyl-carrier-protein] synthetase  (n-C10:0) | Acyl carrier protein + ATP + Decanoate (n-C10:0) → AMP + Decanoyl-ACP (n-C10:0ACP) + Diphosphate | cytosol | 6.2.1.20 | - | -
3-oxoacyl-[acyl-carrier-protein] synthase (n-C12:0) | Decanoyl-ACP (n-C10:0ACP) + H+ + Malonyl-[acyl-carrier protein] → 3-Oxododecanoyl-[acyl-carrier protein] + Acyl carrier protein + CO2 | cytosol | 2.3.1.86 | - | -
3-oxoacyl-[acyl-carrier-protein] reductase (n-C12:0) | 3-Oxododecanoyl-[acyl-carrier protein] + H+ + NADPH ⇌ (R)-3-Hydroxydodecanoyl-[acyl-carrier protein] + NADP+ | cytosol | 2.3.1.86 | WP_062076379.1 or WP_062077352.1 or WP_062078185.1 or WP_062078775.1 or WP_062078813.1 or WP_062079201.1 or WP_083966943.1 | -
Acyl-[acyl-carrier-protein] synthetase  (n-C16:0) | Acyl carrier protein + ATP + Hexadecanoate (n-C16:0) → AMP + Palmitoyl-ACP (n-C16:0ACP) + Diphosphate | cytosol | 6.2.1.20 | - | -
Fatty-acid-CoA ligase (dodecanoate transport via vectoral Co-A coupling) | ATP [cytosol] + CoA [cytosol] + Dodecanoate (n-C12:0) [periplasm] + H+ [periplasm] → AMP [cytosol] + Dodecanoyl-CoA (n-C12:0CoA) [cytosol] + H+ [cytosol] + Diphosphate [cytosol] | several | - | WP_083966895.1 | -
Fatty-acid-CoA thioesterase (dodecanoate) | Dodecanoyl-CoA (n-C12:0CoA) + H2O → CoA + Dodecanoate (n-C12:0) + H+ | cytosol | 3.1.2.2 | WP_062076625.1 | -
Fatty-acid-CoA ligase (tetradecanoate transport via vectoral Co-A coupling) | ATP [cytosol] + CoA [cytosol] + H+ [periplasm] + Tetradecanoate (n-C14:0) [periplasm] → AMP [cytosol] + H+ [cytosol] + Diphosphate [cytosol] + Tetradecanoyl-CoA (n-C14:0CoA) [cytosol] | several | - | WP_083966895.1 | -
Fatty-acid-CoA thioesterase (tetradecanoate) | H2O + Tetradecanoyl-CoA (n-C14:0CoA) → CoA + H+ + Tetradecanoate (n-C14:0) | cytosol | 3.1.2.2 | WP_062076625.1 | -
Fatty-acid-CoA ligase (tetradecenoate transport via vectoral Co-A coupling) | ATP [cytosol] + CoA [cytosol] + H+ [periplasm] + Tetradecenoate (n-C14:1) [periplasm] → AMP [cytosol] + H+ [cytosol] + Diphosphate [cytosol] + Tetradecenoyl-CoA (n-C14:1CoA) [cytosol] | several | - | WP_083966895.1 | -
Fatty-acid-CoA thioesterase (tetradecenoate) | H2O + Tetradecenoyl-CoA (n-C14:1CoA) → CoA + H+ + Tetradecenoate (n-C14:1) | cytosol | - | WP_062076625.1 | -
Fatty-acid-CoA ligase (hexadecanoate transport via vectoral Co-A coupling) | ATP [cytosol] + CoA [cytosol] + H+ [periplasm] + Hexadecanoate (n-C16:0) [periplasm] → AMP [cytosol] + H+ [cytosol] + Palmitoyl-CoA (n-C16:0CoA) [cytosol] + Diphosphate [cytosol] | several | - | WP_083966895.1 | -
Fatty-acid-CoA thioesterase (hexadecanoate) | H2O + Palmitoyl-CoA (n-C16:0CoA) → CoA + H+ + Hexadecanoate (n-C16:0) | cytosol | 3.1.2.22 | WP_062076625.1 | -
Fatty-acid-CoA ligase (hexadecenoate transport via vectoral Co-A coupling) | ATP [cytosol] + CoA [cytosol] + H+ [periplasm] + Hexadecenoate (n-C16:1) [periplasm] → AMP [cytosol] + H+ [cytosol] + Hexadecenoyl-CoA (n-C16:1CoA) [cytosol] + Diphosphate [cytosol] | several | - | WP_083966895.1 | -
Fatty-acid-CoA thioesterase (hexadecenoate) | H2O + Hexadecenoyl-CoA (n-C16:1CoA) → CoA + H+ + Hexadecenoate (n-C16:1) | cytosol | - | WP_062076625.1 | -
Fatty-acid-CoA ligase (octadecanoate transport via vectoral Co-A coupling) | ATP [cytosol] + CoA [cytosol] + H+ [periplasm] + Octadecanoate (n-C18:0) [periplasm] → AMP [cytosol] + H+ [cytosol] + Diphosphate [cytosol] + Stearoyl-CoA (n-C18:0CoA) [cytosol] | several | - | WP_083966895.1 | -
Fatty-acid-CoA thioesterase (octadecanoate) | H2O + Stearoyl-CoA (n-C18:0CoA) → CoA + H+ + Octadecanoate (n-C18:0) | cytosol | 3.1.2.2 | WP_062076625.1 | -
Fatty-acid-CoA ligase (octadecenoate transport via vectoral Co-A coupling) | ATP [cytosol] + CoA [cytosol] + H+ [periplasm] + Octadecenoate (n-C18:1) [periplasm] → AMP [cytosol] + H+ [cytosol] + Octadecenoyl-CoA (n-C18:1CoA) [cytosol] + Diphosphate [cytosol] | several | - | WP_083966895.1 | -
Fatty-acid-CoA thioesterase (octadecenoate) | H2O + Octadecenoyl-CoA (n-C18:1CoA) → CoA + H+ + Octadecenoate (n-C18:1) | cytosol | - | WP_062076625.1 | -
Fatty-acid-CoA ligase (hexanoate transport via vectoral Co-A coupling) | ATP [cytosol] + CoA [cytosol] + H+ [periplasm] + Hexanoate (n-C6:0) [periplasm] → AMP [cytosol] + H+ [cytosol] + Hexanoyl-CoA (n-C6:0CoA) [cytosol] + Diphosphate [cytosol] | several | - | WP_083966895.1 | -
Fatty-acid-CoA thioesterase (hexanoate) | H2O + Hexanoyl-CoA (n-C6:0CoA) → CoA + H+ + Hexanoate (n-C6:0) | cytosol | - | WP_062076625.1 | -
Fatty-acid-CoA ligase (octanoate transport via vectoral Co-A coupling) | ATP [cytosol] + CoA [cytosol] + H+ [periplasm] + Octanoate (n-C8:0) [periplasm] → AMP [cytosol] + H+ [cytosol] + Octanoyl-CoA (n-C8:0CoA) [cytosol] + Diphosphate [cytosol] | several | - | WP_083966895.1 | -
Fatty-acid-CoA thioesterase (octanoate) | H2O + Octanoyl-CoA (n-C8:0CoA) → CoA + H+ + Octanoate (n-C8:0) | cytosol | - | WP_062076625.1 | -
Glucosamine-1-phosphate N-acetyltransferase | Acetyl-CoA + D-Glucosamine 1-phosphate → N-Acetyl-D-glucosamine 1-phosphate + CoA + H+ | cytosol | 2.3.1.157 | WP_062077970.1 | -
UDP-N-acetylglucosamine diphosphorylase | N-Acetyl-D-glucosamine 1-phosphate + H+ + UTP → Diphosphate + UDP-N-acetyl-D-glucosamine | cytosol | 2.7.7.23 | WP_062077970.1 | -
UDP-N-acetylglucosamine 1-carboxyvinyltransferase | Phosphoenolpyruvate + UDP-N-acetyl-D-glucosamine → Phosphate + UDP-N-acetyl-3-O-(1-carboxyvinyl)-D-glucosamine | cytosol | 2.5.1.7 | WP_062079135.1 | -
UDP-N-acetylenolpyruvoylglucosamine reductase | H+ + NADPH + UDP-N-acetyl-3-O-(1-carboxyvinyl)-D-glucosamine → NADP+ + UDP-N-acetylmuramate | cytosol | 1.3.1.98 | WP_062076959.1 | -
UDP-N-acetylmuramoyl-L-alanine synthetase | L-Alanine + ATP + UDP-N-acetylmuramate → ADP + H+ + Phosphate + UDP-N-acetylmuramoyl-L-alanine | cytosol | 6.3.2.8 | WP_083966797.1 | -
UDP-N-acetylmuramoyl-L-alanyl-D-glutamate synthetase | ATP + D-Glutamate + UDP-N-acetylmuramoyl-L-alanine → ADP + H+ + Phosphate + UDP-N-acetylmuramoyl-L-alanyl-D-glutamate | cytosol | 6.3.2.9 | WP_062076431.1 | -
UDP-N-acetylmuramoyl-L-alanyl-D-glutamyl-meso-2,6-diaminopimelate synthetase | Meso-2,6-Diaminoheptanedioate + ATP + UDP-N-acetylmuramoyl-L-alanyl-D-glutamate → ADP + H+ + Phosphate + UDP-N-acetylmuramoyl-L-alanyl-D-gamma-glutamyl-meso-2,6-diaminopimelate | cytosol | 6.3.2.13 | WP_062078246.1 | -
UTP-glucose-1-phosphate uridylyltransferase (irreversible) | D-Glucose 1-phosphate + H+ + UTP → Diphosphate + UDPglucose | cytosol | 2.7.7.9 | WP_062077145.1 | -
UDPglucose 6-dehydrogenase | H2O + 2 NAD+ + UDPglucose → 3 H+ + 2 NADH + UDP-D-glucuronate | cytosol | 1.1.1.22 | WP_062077106.1 or WP_062077917.1 | -
Glutamine-fructose-6-phosphate transaminase | D-Fructose 6-phosphate + L-Glutamine → D-Glucosamine 6-phosphate + L-Glutamate | cytosol | 2.6.1.16 | WP_062076897.1 | -
Phosphoglucosamine mutase | D-Glucosamine 1-phosphate ⇌ D-Glucosamine 6-phosphate | cytosol | 5.4.2.10 | WP_062078443.1 | -
Glutamate racemase | D-Glutamate ⇌ L-Glutamate | cytosol | 5.1.1.3 | WP_062078301.1 | -
Myo-inositol 1-phosphatase | H2O + 1D-myo-Inositol 1-phosphate → Myo-Inositol + Phosphate | cytosol | 3.1.3.25 | WP_062078110.1 or WP_062079319.1 | -
Undecaprenyl-diphosphatase | H2O + Undecaprenyl diphosphate → H+ + Phosphate + Undecaprenyl phosphate | cytosol | - | WP_062077578.1 or WP_062078928.1 | -
GDP-mannose phyrophosphatase | GDP-D-mannose + H2O → GMP + 2 H+ + D-Mannose 1-phosphate | cytosol | 3.6.1.21 | - | -
Mannose-1-phosphate guanylyltransferase (GDP) | GDP + H+ + D-Mannose 1-phosphate → GDP-D-mannose + Phosphate | cytosol | 2.7.7.22 | WP_062076719.1 | -

Genes: WP_062076379.1, WP_062077352.1, WP_062078185.1, WP_062078775.1, WP_062078813.1, WP_062079201.1, WP_083966943.1, WP_062077234.1, WP_062079133.1, WP_062076625.1, WP_083966895.1, WP_062077970.1, WP_062077145.1, WP_062076897.1, WP_062078301.1, WP_062076719.1, WP_062078110.1, WP_062079319.1, WP_062076432.1, WP_062078443.1, WP_062078246.1, WP_062079135.1, WP_083966798.1, WP_062076431.1, WP_083966797.1, WP_062076959.1, WP_062077578.1, WP_062078928.1, WP_062077106.1, WP_062077917.1, WP_062076433.1